Pathway: Butanoate metabolism - Ancylobacter pratisalsi
KEGG pathway apra00650
Organism: Ancylobacter pratisalsi (Prokaryotes > Bacteria > Alphaproteobacteria > Ancylobacter)
The steps and any description are KEGG's general ones. This genome's genes are matched to them by orthology.
Class: Metabolism > Carbohydrate metabolism

GABA (gamma-Aminobutyrate) shunt (module M00027, complete in this genome)
1) L-Glutamate => 4-Aminobutanoate. L-Glutamate <=> 4-Aminobutanoate + CO2 (R00261, EC 4.1.1.15). Catalysed by glutamate decarboxylase: G3A50_18985.
2) 4-Aminobutanoate <=> Succinate semialdehyde. 4-Aminobutanoate + Pyruvate <=> Succinate semialdehyde + L-Alanine (R10178, EC 2.6.1.96). Catalysed by 4-aminobutyrate---pyruvate transaminase: G3A50_08585.
3) Succinate semialdehyde => Succinate. Succinate semialdehyde + NAD+ + H2O <=> Succinate + NADH + H+ (R00713, EC 1.2.1.16). Catalysed by succinate-semialdehyde dehydrogenase / glutarate-semialdehyde dehydrogenase: G3A50_00070, G3A50_13580, G3A50_13875, G3A50_14685, G3A50_16650, G3A50_21205. Alternatively: Succinate semialdehyde + NADP+ + H2O <=> Succinate + NADPH + H+ (R00714, EC 1.2.1.16, 1.2.1.79). Catalysed by succinate-semialdehyde dehydrogenase / glutarate-semialdehyde dehydrogenase: G3A50_00070, G3A50_13580, G3A50_13875, G3A50_14685, G3A50_16650, G3A50_21205.

Ketone body biosynthesis, acetyl-CoA => acetoacetate/3-hydroxybutyrate/acetone (module M00088, partly present)
1) Acetyl-CoA <=> Acetoacetyl-CoA. 2 Acetyl-CoA <=> CoA + Acetoacetyl-CoA (R00238, EC 2.3.1.9). Catalysed by acetyl-CoA C-acetyltransferase: G3A50_05460.
2) Acetoacetyl-CoA + Acetyl-CoA => (S)-3-Hydroxy-3-methylglutaryl-CoA. Reaction R01978. No gene is listed for this step.
3) (S)-3-Hydroxy-3-methylglutaryl-CoA => Acetoacetate + Acetyl-CoA. (S)-3-Hydroxy-3-methylglutaryl-CoA <=> Acetyl-CoA + Acetoacetate (R01360, EC 4.1.3.4). Catalysed by hydroxymethylglutaryl-CoA lyase: G3A50_04830, G3A50_18595.
4) Acetoacetate <=> (R)-3-Hydroxybutanoate. (R)-3-Hydroxybutanoate + NAD+ <=> Acetoacetate + NADH + H+ (R01361, EC 1.1.1.30). Catalysed by 3-hydroxybutyrate dehydrogenase: G3A50_05795, G3A50_18235.
5) From the product of step 3: Acetoacetate => Acetone. Acetoacetate <=> Acetone + CO2 (R01366, EC 4.1.1.4). Catalysed by acetoacetate decarboxylase: G3A50_05825.

Further reactions
- Acetoacetate => Acetoacetyl-CoA. ATP + Acetoacetate + CoA <=> AMP + Diphosphate + Acetoacetyl-CoA (R01357, EC 6.2.1.16). Catalysed by acetoacetyl-CoA synthetase: G3A50_15905.
- Succinate <=> Fumarate. Quinone + Succinate <=> Hydroquinone + Fumarate (R02164, EC 1.3.5.1). Catalysed by succinate dehydrogenase flavoprotein subunit: G3A50_14955; succinate dehydrogenase iron-sulfur subunit: G3A50_14960; succinate dehydrogenase cytochrome b subunit: sdhC (G3A50_14945); succinate dehydrogenase membrane anchor subunit: sdhD (G3A50_14950).
- Pyruvate => (S)-2-Acetolactate. (S)-2-Acetolactate + CO2 <=> 2 Pyruvate (R00226, EC 2.2.1.6). Catalysed by acetolactate synthase I/II/III large subunit: G3A50_11195, G3A50_15770; acetolactate synthase I/III small subunit: ilvN (G3A50_11190).
- (R)-Acetoin <=> (R,R)-Butane-2,3-diol. (R,R)-Butane-2,3-diol + NAD+ <=> (R)-Acetoin + NADH + H+ (R02946, EC 1.1.1.4). Catalysed by (R,R)-butanediol dehydrogenase / meso-butanediol dehydrogenase / diacetyl reductase: G3A50_10745; meso-butanediol dehydrogenase / (S,S)-butanediol dehydrogenase / diacetyl reductase: G3A50_09645, G3A50_13280.
- Diacetyl => (R)-Acetoin. (R)-Acetoin + NAD+ <=> Diacetyl + NADH + H+ (R02855, EC 1.1.1.303). Catalysed by (R,R)-butanediol dehydrogenase / meso-butanediol dehydrogenase / diacetyl reductase: G3A50_10745; meso-butanediol dehydrogenase / (S,S)-butanediol dehydrogenase / diacetyl reductase: G3A50_09645, G3A50_13280.
- Diacetyl => (S)-Acetoin. Diacetyl + NADH + H+ <=> (S)-Acetoin + NAD+ (R09078, EC 1.1.1.304). Catalysed by meso-butanediol dehydrogenase / (S,S)-butanediol dehydrogenase / diacetyl reductase: G3A50_09645, G3A50_13280.
- (S)-Acetoin <=> (S,S)-Butane-2,3-diol. (S,S)-Butane-2,3-diol + NAD+ <=> (S)-Acetoin + NADH + H+ (R03707, EC 1.1.1.76). Catalysed by meso-butanediol dehydrogenase / (S,S)-butanediol dehydrogenase / diacetyl reductase: G3A50_09645, G3A50_13280.
- Crotonoyl-CoA <=> (S)-3-Hydroxybutanoyl-CoA. (S)-3-Hydroxybutanoyl-CoA <=> Crotonoyl-CoA + H2O (R03026, EC 4.2.1.150, 4.2.1.17). Catalysed by enoyl-CoA hydratase: G3A50_15810; short-chain-enoyl-CoA hydratase: G3A50_11255.
- (S)-3-Hydroxybutanoyl-CoA <=> Acetoacetyl-CoA. (S)-3-Hydroxybutanoyl-CoA + NADP+ <=> Acetoacetyl-CoA + NADPH + H+ (R01976, EC 1.1.1.157). Catalysed by 3-hydroxybutyryl-CoA dehydrogenase: G3A50_10425.
- (R)-3-Hydroxybutanoyl-CoA <=> Acetoacetyl-CoA. (R)-3-Hydroxybutanoyl-CoA + NADP+ <=> Acetoacetyl-CoA + NADPH + H+ (R01977, EC 1.1.1.36). Catalysed by acetoacetyl-CoA reductase: phbB (G3A50_05455).
- (R)-3-Hydroxybutanoyl-CoA <=> Poly-beta-hydroxybutyrate. n (R)-3-Hydroxybutanoyl-CoA <=> Poly-beta-hydroxybutyrate + n CoA (R04254, EC 2.3.1.304). Catalysed by poly[(R)-3-hydroxyalkanoate] polymerase subunit PhaC: phaC (G3A50_01125).
- Poly-beta-hydroxybutyrate <=> (R)-3-((R)-3-Hydroxybutanoyloxy)butanoate. Poly-beta-hydroxybutyrate + H2O <=> Poly[(R)-3-hydroxybutanoate]x + (R)-3-((R)-3-Hydroxybutanoyloxy)butanoate (R05118, EC 3.1.1.75). Catalysed by poly(3-hydroxybutyrate) depolymerase: G3A50_09135, phaZ (G3A50_09635).
- Maleic acid <=> Fumarate (R01087, EC 5.2.1.1). Catalysed by maleate isomerase: G3A50_14645, G3A50_17055, G3A50_21390.
- meso-2,3-Butanediol <=> (S)-Acetoin. meso-2,3-Butanediol + NAD+ <=> (S)-Acetoin + NADH + H+ (R10504, EC 1.1.1.-). Catalysed by (R,R)-butanediol dehydrogenase / meso-butanediol dehydrogenase / diacetyl reductase: G3A50_10745.
- meso-2,3-Butanediol <=> (R)-Acetoin. meso-2,3-Butanediol + NAD+ <=> (R)-Acetoin + NADH + H+ (R10505, EC 1.1.1.-). Catalysed by meso-butanediol dehydrogenase / (S,S)-butanediol dehydrogenase / diacetyl reductase: G3A50_09645, G3A50_13280.

Other genes on the map
- G3A50_01675: CoA transferase subunit
- G3A50_01680: 3-oxoadipate--succinyl-CoA transferase subunit

Modules complete in this genome
- GABA (gamma-Aminobutyrate) shunt (M00027)
